Glycine biosynthesis in Edaphosphingomonas laterariae

Class: Amino-acid biosynthesis. Proteins placed by automatic annotation (unreviewed entries).

Sub-pathway: glycine from L-serine
Step 1 of 1: glycine hydroxymethyltransferase (EC 2.1.2.1). Genes: glyA (SAMN06295912_101304, A0A239BP06)
  (6R)-5,10-methylene-5,6,7,8-tetrahydrofolate + glycine + H2O = (6S)-5,6,7,8-tetrahydrofolate + L-serine [RHEA:15481]
